One subsystem of Path2Models BMID000000140665, a genome-scale metabolic model of Clavispora lusitaniae (strain ATCC 42720): 11 reactions and 16 genes.
The model assigns no subsystems; reactions are grouped by the KEGG pathway of their KEGG reaction, so a group may be only a fragment of its pathway. Arrows are two-way because the pipeline did not curate directions.

- 2-oxoglutarate + L-phenylalanine <=> keto-phenylpyruvate + L-glutamate in the intracellular. L-Phenylalanine:2-oxoglutarate aminotransferase (EC 2.6.1.1, 2.6.1.24, 2.6.1.42, 2.6.1.5, 2.6.1.57, 2.6.1.58, 2.6.1.60, 2.6.1.7, 2.6.1.9), encoded by CLUG_00783 or CLUG_00256 or CLUG_00422 or CLUG_01486 or CLUG_04333 or CLUG_04493.
- CO(2) + (2-hydroxyphenyl)acetate <=> keto-phenylpyruvate + dioxygen in the intracellular. Phenylpyruvate:oxygen oxidoreductase (hydroxylating,decarboxylating) (EC 1.13.11.27), encoded by CLUG_05505.
- H2O + dioxygen + phenylethylamine <=> NH4(+) + hydrogen peroxide + phenylacetaldehyde in the intracellular. Phenethylamine:oxygen oxidoreductase (deaminating) (EC 1.4.3.21, 1.4.3.22, 1.4.3.4, 1.4.3.6), encoded by CLUG_00771 or CLUG_05800.
- H(+) + H2O + 2-phenylacetamide <=> H(+) + NH4(+) + phenylacetate in the intracellular. 2-phenylacetamide amidohydrolase (EC 3.5.1.4), encoded by CLUG_01208 or CLUG_01914 or CLUG_02409 or CLUG_03156.
- H2O + NAD(+) + L-phenylalanine <=> H(+) + NADH(2-) + NH4(+) + keto-phenylpyruvate in the intracellular. L-phenylalanine:NAD+ oxidoreductase (deaminating) (EC 1.4.1.20, 1.4.1.9), encoded by CLUG_00256 or CLUG_00422 or CLUG_00783 or CLUG_01486 or CLUG_04333 or CLUG_04493.
- H2O + phenylacetaldehyde + NAD(+) <=> 2 H(+) + NADH(2-) + phenylacetate in the intracellular. Phenylacetaldehyde:NAD+ oxidoreductase (EC 1.2.1.39, 1.2.1.5), encoded by CLUG_03192.
- H2O + (2-hydroxyphenyl)acetate + NAD(+) <=> H(+) + NADH(2-) + dioxygen + phenylacetate in the intracellular. R05487 (EC 1.14.13.-), encoded by CLUG_05046.
- H2O + dioxygen + L-phenylalanine <=> NH4(+) + keto-phenylpyruvate + hydrogen peroxide in the intracellular. L-Phenylalanine:oxygen oxidoreductase (deaminating) (EC 1.4.3.2), encoded by CLUG_00256 or CLUG_00422 or CLUG_00783 or CLUG_01486 or CLUG_04333 or CLUG_04493.
- H(+) + keto-phenylpyruvate <=> CO(2) + phenylacetaldehyde in the intracellular. phenylpyruvate carboxy-lyase (phenylacetaldehyde-forming) (EC 4.1.1.-, 4.1.1.43), encoded by CLUG_00983.
- H2O + phenylacetaldehyde + NADP(+) <=> H(+) + H(+) + phenylacetate + NADPH in the intracellular. Aldehyde:NADP+ oxidoreductase (EC 1.2.1.39, 1.2.1.5), encoded by CLUG_03192.
- pyruvate + L-phenylalanine <=> keto-phenylpyruvate + L-alanine zwitterion in the intracellular. L-phenylalanine:pyruvate aminotransferase (EC 2.6.1.58), encoded by CLUG_04493 or CLUG_00256 or CLUG_00422 or CLUG_00783 or CLUG_01486 or CLUG_04333.

Subsystem: Phenylalanine metabolism